Pathway: Nucleotide excision repair - Desulfurispirillum indicum
KEGG pathway din03420
Organism: Desulfurispirillum indicum (Prokaryotes > Bacteria > Chrysiogenota > Desulfurispirillum)
The steps and any description are KEGG's general ones. This genome's genes are matched to them by orthology.
Only part of this genome's gene assignments is listed here.
Class: Genetic Information Processing > Replication and repair

Genes:
* Selin_0081: UvrD/REP helicase [K03657; EC 5.6.2.4]
